MapMan bin: Chromatin organisation > histone chaperone activities > FACT histone chaperone complex > component SPT16
Species: Utricularia gibba
Database: MapMan bin assignment (PLAZA 5.0)
Identifier: 12.2.2.1
Parent bin: Chromatin organisation > histone chaperone activities > FACT histone chaperone complex

Genes assigned to this bin (2):
- unitig_62.g23641
- unitig_52.g17416
